Organism: Neolewinella aquimaris. Proteins placed by automatic annotation (unreviewed entries).

Member: lipid IVA 3-deoxy-D-manno-octulosonic acid transferase (EC 2.4.99.12). Genes: GGR28_001317 (A0A840DZK4)
  lipid IVA (E. coli) + CMP-3-deoxy-beta-D-manno-octulosonate = alpha-Kdo-(2->6)-lipid IVA (E. coli) + CMP + H(+) [RHEA:28066]

Pathway: LPS core biosynthesis (bacterial outer membrane biogenesis) in Neolewinella aquimaris.
